A KEGG organism pathway
Organism: Cellulosilyticum sp. WCF-2 (Prokaryotes > Bacteria > Clostridia > Cellulosilyticum)
The steps and any description are KEGG's general ones. This genome's genes are matched to them by orthology.

Interactions and regulation (reference wiring, genes placed by orthology):
- Key: -> activation, -| inhibition, => induced expression, =| repressed expression, --- binding, -+- dissociation, ..> indirect effect, -/- lost interaction, ... state change.
- Sulfate/Thiosulfate is linked to the complex of cysA + cysW + cysT (relation type not given)
- Orthophosphate is linked to the complex of pstB + pstA + pstC + EKH84_08480 [pstS]/EKH84_08485 [pstS] (relation type not given)
- Orthophosphoric monoester is linked to the complex of phnC + phnE + EKH84_19140 [phnD] (relation type not given)
- Lipopolysaccharide is linked to EKH84_00470 [wzm] (relation type not given)
- Alkanesulfonate is linked to the complex of EKH84_01500 [ssuB] + EKH84_01505 [ssuC] + EKH84_01495 [ssuA] (relation type not given)
- L-Aspartate/L-Glutamate/L-Glutamine is linked to the complex of EKH84_08875 [peb1A] + EKH84_08880 [peb1B]/EKH84_08885 [peb1B] + EKH84_08870 [peb1C] (relation type not given)
- Sodium cation is linked to the complex of EKH84_03330 [natA] + EKH84_03335 [natB] (relation type not given)
- Spermidine/Putrescine is linked to the complex of EKH84_17570 [potA] + EKH84_17565 [potB] + EKH84_17560 [potC] + EKH84_17555 [potD]/EKH84_05225 [potD] (relation type not given)
- Fe3+ is linked to the complex of EKH84_05810 [afuC] + EKH84_05815 [afuB] + EKH84_05805 [afuA] (relation type not given)
- Molybdate is linked to the complex of EKH84_05505 [modC] + modB + modA (relation type not given)
- L-Arginine/L-Lysine/L-Histidine is linked to the complex of EKH84_20945 [artP] + EKH84_20940 [artQ] + EKH84_20935 [artR] (relation type not given)
- Maltose/Maltodextrin is linked to ugpC (relation type not given)
- Galactose oligosaccharide/Cyclomaltodextrin/Maltodextrin is linked to the complex of ugpC + EKH84_06830 [ganQ] group (EKH84_06830 [ganQ], EKH84_11790 [ganQ], EKH84_17755 [ganQ], EKH84_04845 [ganQ]) + EKH84_06825 [ganP] group (EKH84_06825 [ganP], EKH84_11785 [ganP], EKH84_17760 [ganP], EKH84_04840 [ganP]) + EKH84_06820 [cycB] group (EKH84_06820 [cycB], EKH84_11795 [cycB], EKH84_17765 [cycB], EKH84_04835 [cycB]) (relation type not given)
- L-Lysine is linked to the complex of EKH84_06560 [lysY] + EKH84_06555 [lysX2] + EKH84_06550 [lysX1] (relation type not given)
- L-Valine/L-Leucine/L-Isoleucine is linked to the complex of EKH84_05605 [livF]/EKH84_07650 [livF] + EKH84_05600 [livG]/EKH84_07645 [livG] + EKH84_05595 [livM]/EKH84_07640 [livM] + EKH84_05590 [livH]/EKH84_07635 [livH] + EKH84_05585 [livK]/EKH84_07630 [livK] (relation type not given)
- Bacitracin is linked to the complex of EKH84_05345 [braD] + EKH84_05350 [braE] (relation type not given)
- Melibiose/Raffinose/Isomaltotriose is linked to the complex of ugpC + EKH84_06170 [msmG] group (EKH84_06170 [msmG], EKH84_19545 [msmG], EKH84_04580 [msmG], EKH84_20540 [msmG]) + EKH84_06165 [msmF]/EKH84_19550 [msmF]/EKH84_04575 [msmF] + EKH84_06160 [msmE] group (EKH84_06160 [msmE], EKH84_19555 [msmE], EKH84_04570 [msmE], EKH84_12410 [msmE], EKH84_00225 [msmE], EKH84_01220 [msmE], EKH84_20550 [msmE]) (relation type not given)
- Mannitol/D-Sorbitol is linked to ugpC (relation type not given)
- D-Methionine is linked to the complex of EKH84_10480 [metN] group (EKH84_10480 [metN], EKH84_02340 [metN], EKH84_20880 [metN], EKH84_05155 [metN]) + EKH84_10485 [metI] group (EKH84_10485 [metI], EKH84_02335 [metI], EKH84_20875 [metI], EKH84_05160 [metI]) + EKH84_10490 [metQ] group (EKH84_10490 [metQ], EKH84_02330 [metQ], EKH84_20870 [metQ], EKH84_05165 [metQ]) (relation type not given)
- Sucrose/Maltose/alpha,alpha-Trehalose is linked to ugpC (relation type not given)
- Pectate/D-Galacturonate is linked to the complex of EKH84_08815 [togN] + EKH84_08810 [togM] + EKH84_08800 [togB]/EKH84_08805 [togB] (relation type not given)
- Digalacturonate is linked to the complex of EKH84_06600 [aguG] + EKH84_06595 [aguF] + EKH84_06605 [aguE] (relation type not given)
- Aldotetraouronic acid is linked to the complex of EKH84_05880 [lplC]/EKH84_07765 [lplC]/EKH84_12430 [lplC] + EKH84_05875 [lplB]/EKH84_07760 [lplB]/EKH84_12425 [lplB] + EKH84_05870 [lplA] group (EKH84_05870 [lplA], EKH84_04900 [lplA], EKH84_07770 [lplA], EKH84_12435 [lplA]) (relation type not given)
- Oligopeptide is linked to the complex of EKH84_09855 [oppF] + EKH84_09850 [oppD] + EKH84_09845 [oppC] + EKH84_09840 [oppB] + EKH84_09860 [oppA] (relation type not given)
- Cellobiose is linked to ugpC (relation type not given)
- Chitobiose is linked to the complex of EKH84_19495 [chiG] + EKH84_19500 [chiF] + EKH84_19505 [chiE] (relation type not given)
- alpha-1,5-L-Arabinobiose/alpha-1,5-L-Arabinotriose/alpha-1,5-L-Arabinotetraose is linked to ugpC (relation type not given)
- Chitobiose is linked to ugpC (relation type not given)
- D-Glucose/D-Mannose is linked to ugpC (relation type not given)
- Adenosine/Inosine/Uridine is linked to the complex of EKH84_10570 [bmpA] group (EKH84_10570 [bmpA], EKH84_10575 [bmpA], EKH84_15395 [bmpA], EKH84_05040 [bmpA]) + EKH84_10555 [nupC]/EKH84_05055 [nupC] + EKH84_10565 [nupA]/EKH84_05045 [nupA] + EKH84_10560 [nupB]/EKH84_05050 [nupB] (relation type not given)
- Zinc cation is linked to the complex of EKH84_19180 [znuC] + EKH84_19175 [znuB] + EKH84_19185 [znuA] (relation type not given)
- D-Xylose is linked to EKH84_09295 [xylF] (relation type not given)
- AI-2/D-Ribose/D-Xylose is linked to EKH84_09280 [rbsB] (relation type not given)
- Biotin is linked to EKH84_02605 [bioY] (relation type not given)
- Biotin is linked to the complex of EKH84_17140 [ecfT]/EKH84_03495 [ecfT]/EKH84_21130 [ecfT] + EKH84_21140 [ecfA1] + EKH84_02605 [bioY] + EKH84_21135 [ecfA2] (relation type not given)
- sn-Glycerol 3-phosphate is linked to the complex of EKH84_04055 [ugpE] + EKH84_04050 [ugpA] + EKH84_04060 [ugpB] (relation type not given)

Genes:
- EKH84_03145: sulfate ABC transporter substrate-binding protein [K23163]
- cysT (EKH84_03150): sulfate ABC transporter permease subunit CysT [K02046]
- cysW (EKH84_03155): sulfate ABC transporter permease subunit CysW [K02047]
- cysA (EKH84_03160): sulfate ABC transporter ATP-binding protein [K02045; EC 7.3.2.3]
- EKH84_01495: transporter substrate-binding domain-containing protein [K15553]
- EKH84_01505: ABC transporter permease [K15554]
- EKH84_01500: ABC transporter ATP-binding protein [K15555; EC 7.6.2.14]
- modA (EKH84_05495): molybdate ABC transporter substrate-binding protein [K02020]
- modB (EKH84_05500): molybdate ABC transporter permease subunit [K02018]
- EKH84_05505: ATP-binding cassette domain-containing protein [K02017; EC 7.3.2.5]
- EKH84_05805: extracellular solute-binding protein [K02012]
- EKH84_05815: iron ABC transporter permease [K02011]
- EKH84_05810: ABC transporter ATP-binding protein [K02010; EC 7.2.2.7]
- EKH84_17555: ABC transporter substrate-binding protein [K11069]
- EKH84_05225: spermidine/putrescine ABC transporter substrate-binding protein [K11069]
- EKH84_17560: ABC transporter permease [K11070]
- EKH84_17565: ABC transporter permease [K11071]
- EKH84_17570: ABC transporter ATP-binding protein [K11072; EC 7.6.2.11]
- ugpC (EKH84_21060): sn-glycerol-3-phosphate ABC transporter ATP-binding protein UgpC [K10112; EC 7.5.2.-]
- EKH84_06820: maltose ABC transporter substrate-binding protein [K15770]
- EKH84_11795: maltose ABC transporter substrate-binding protein [K15770]
- EKH84_17765: extracellular solute-binding protein [K15770]
- EKH84_04835: extracellular solute-binding protein [K15770]
- EKH84_06825: sugar ABC transporter permease [K15771]
- EKH84_11785: sugar ABC transporter permease [K15771]
- EKH84_17760: sugar ABC transporter permease [K15771]
- EKH84_04840: sugar ABC transporter permease [K15771]
- EKH84_06830: sugar ABC transporter permease [K15772]
- EKH84_11790: sugar ABC transporter permease [K15772]
- EKH84_17755: sugar ABC transporter permease [K15772]
- EKH84_04845: ABC transporter permease subunit [K15772]
- EKH84_06160: extracellular solute-binding protein [K10117]
- EKH84_19555: ABC transporter substrate-binding protein [K10117]
- EKH84_04570: carbohydrate ABC transporter substrate-binding protein [K10117]
- EKH84_12410: extracellular solute-binding protein [K10117]
- EKH84_00225: extracellular solute-binding protein [K10117]
- EKH84_01220: extracellular solute-binding protein [K10117]
- EKH84_20550: extracellular solute-binding protein [K10117]
- EKH84_06165: sugar ABC transporter permease [K10118]
- EKH84_19550: sugar ABC transporter permease [K10118]
- EKH84_04575: sugar ABC transporter permease [K10118]
- EKH84_06170: carbohydrate ABC transporter permease [K10119]
- EKH84_19545: carbohydrate ABC transporter permease [K10119]
- EKH84_04580: carbohydrate ABC transporter permease [K10119]
- EKH84_20540: carbohydrate ABC transporter permease [K10119]
- EKH84_08800: extracellular solute-binding protein [K10192]
- EKH84_08805: extracellular solute-binding protein [K10192]
- EKH84_08810: sugar ABC transporter permease [K10193]
- EKH84_08815: carbohydrate ABC transporter permease [K10194]
- EKH84_06605: extracellular solute-binding protein [K17241]
- EKH84_06595: sugar ABC transporter permease [K17242]
- EKH84_06600: carbohydrate ABC transporter permease [K17243]
- EKH84_05870: sugar ABC transporter substrate-binding protein [K17318]
- EKH84_04900: ABC transporter substrate-binding protein [K17318]
- EKH84_07770: extracellular solute-binding protein [K17318]
- EKH84_12435: ABC transporter substrate-binding protein [K17318]
- EKH84_05875: sugar ABC transporter permease [K17319]
- EKH84_07760: sugar ABC transporter permease [K17319]
- EKH84_12425: sugar ABC transporter permease [K17319]
- EKH84_05880: carbohydrate ABC transporter permease [K17320]
- EKH84_07765: carbohydrate ABC transporter permease [K17320]
- EKH84_12430: carbohydrate ABC transporter permease [K17320]
- EKH84_19505: sugar ABC transporter substrate-binding protein [K17244]
- EKH84_19500: sugar ABC transporter permease [K17245]
- EKH84_19495: carbohydrate ABC transporter permease [K17246]
- EKH84_09300: sugar ABC transporter substrate-binding protein [K10546]
- EKH84_09310: sugar ABC transporter permease [K10547]
- EKH84_09305: sugar ABC transporter ATP-binding protein [K10548; EC 7.5.2.-]
- EKH84_10570: BMP family ABC transporter substrate-binding protein [K07335]
- EKH84_10575: BMP family ABC transporter substrate-binding protein [K07335]
- EKH84_15395: BMP family ABC transporter substrate-binding protein [K07335]
- EKH84_05040: BMP family ABC transporter substrate-binding protein [K07335]
- EKH84_10560: ABC transporter permease [K23535]
- EKH84_05050: ABC transporter permease [K23535]
- EKH84_10555: ABC transporter permease [K23536]
- EKH84_05055: ABC transporter permease [K23536]
- EKH84_10565: ABC transporter ATP-binding protein [K23537]
- EKH84_05045: ABC transporter ATP-binding protein [K23537]
- EKH84_09280: substrate-binding domain-containing protein [K10439]
- EKH84_09295: sugar ABC transporter substrate-binding protein [K10543]
- EKH84_04060: ABC transporter substrate-binding protein [K05813]
- EKH84_04050: sugar ABC transporter permease [K05814]
- EKH84_04055: carbohydrate ABC transporter permease [K05815]
- EKH84_08480: phosphate ABC transporter substrate-binding protein [K02040]
- EKH84_08485: phosphate ABC transporter substrate-binding protein [K02040]
- pstC (EKH84_08490): phosphate ABC transporter permease subunit PstC [K02037]
- pstA (EKH84_08495): phosphate ABC transporter permease PstA [K02038]
- pstB (EKH84_08500): phosphate ABC transporter ATP-binding protein [K02036; EC 7.3.2.1]
- EKH84_19140: PhnD/SsuA/transferrin family substrate-binding protein [K02044]
- phnE (EKH84_19125): phosphonate ABC transporter, permease protein PhnE [K02042]
- phnE (EKH84_19130): phosphonate ABC transporter, permease protein PhnE [K02042]
- phnC (EKH84_19135): phosphonate ABC transporter ATP-binding protein [K02041; EC 7.3.2.2]
- EKH84_08875: transporter substrate-binding domain-containing protein [K10039]
- EKH84_08880: amino acid ABC transporter permease [K10040]
- EKH84_08885: amino acid ABC transporter permease [K10040]
- EKH84_08870: amino acid ABC transporter ATP-binding protein [K10041; EC 7.4.2.1]
- EKH84_20945: basic amino acid ABC transporter substrate-binding protein [K23059]
- EKH84_20940: amino acid ABC transporter permease [K17077]
- EKH84_20935: amino acid ABC transporter ATP-binding protein [K23060; EC 7.4.2.1]
- EKH84_06550: transporter substrate-binding domain-containing protein [K17073]
- EKH84_06555: amino acid ABC transporter permease [K17074]
- EKH84_06560: amino acid ABC transporter ATP-binding protein [K17076]
- EKH84_05585: ABC transporter substrate-binding protein [K01999]
- EKH84_07630: ABC transporter substrate-binding protein [K01999]
- EKH84_05590: branched-chain amino acid ABC transporter permease [K01997]
- EKH84_07635: branched-chain amino acid ABC transporter permease [K01997]
- EKH84_05595: branched-chain amino acid ABC transporter permease [K01998]
- EKH84_07640: branched-chain amino acid ABC transporter permease [K01998]
- EKH84_05600: ABC transporter ATP-binding protein [K01995]
- EKH84_07645: ABC transporter ATP-binding protein [K01995]
- EKH84_05605: ABC transporter ATP-binding protein [K01996]
- EKH84_07650: ABC transporter ATP-binding protein [K01996]
- EKH84_10490: ABC transporter substrate-binding protein [K02073]
- EKH84_02330: metal ABC transporter substrate-binding protein [K02073]
- EKH84_20870: metal ABC transporter substrate-binding protein [K02073]
- EKH84_05165: MetQ/NlpA family ABC transporter substrate-binding protein [K02073]
- EKH84_10485: ABC transporter permease [K02072]
- EKH84_02335: ABC transporter permease [K02072]
- EKH84_20875: ABC transporter permease [K02072]
- EKH84_05160: ABC transporter permease [K02072]
- EKH84_10480: ATP-binding cassette domain-containing protein [K02071]
- EKH84_02340: ATP-binding cassette domain-containing protein [K02071]
- EKH84_20880: ATP-binding cassette domain-containing protein [K02071]
- EKH84_05155: ATP-binding cassette domain-containing protein [K02071]
- EKH84_09860: peptide ABC transporter substrate-binding protein [K15580]
- EKH84_09840: ABC transporter permease [K15581]
- EKH84_09845: ABC transporter permease [K15582]
- EKH84_09850: ABC transporter ATP-binding protein [K15583]
- EKH84_09855: ATP-binding cassette domain-containing protein [K10823]
- EKH84_19185: zinc ABC transporter substrate-binding protein [K09815]
- EKH84_19175: metal ABC transporter permease [K09816]
- EKH84_19180: ABC transporter ATP-binding protein [K09817; EC 7.2.2.20]
- EKH84_02605: biotin transporter BioY [K03523]
- EKH84_17140: energy-coupling factor transporter transmembrane protein EcfT [K16785]
- EKH84_03495: energy-coupling factor transporter transmembrane protein EcfT [K16785]
- EKH84_21130: energy-coupling factor transporter transmembrane protein EcfT [K16785]
- EKH84_21140: energy-coupling factor transporter ATPase [K16786; EC 7.-.-.-]
- EKH84_21135: energy-coupling factor transporter ATPase [K16787; EC 7.-.-.-]
- EKH84_18330: ABC transporter permease [K11051]
- EKH84_18335: ABC transporter ATP-binding protein [K11050]
- EKH84_00470: ABC transporter permease [K09690]
- EKH84_03335: CPBP family intramembrane metalloprotease [K09696]
- EKH84_03330: ABC transporter ATP-binding protein [K09697; EC 7.2.2.4]
- EKH84_05350: FtsX-like permease family protein [K19084]
- EKH84_05345: ABC transporter ATP-binding protein [K19083]
- EKH84_21045: ABC transporter permease [K09811]
- ftsE (EKH84_21050): cell division ATP-binding protein FtsE [K09812]
- EKH84_03835: hypothetical protein [K16919]
- EKH84_03830: ABC transporter ATP-binding protein [K16921]
- EKH84_18380: ABC transporter ATP-binding protein [K18889]
- EKH84_18385: ABC transporter ATP-binding protein [K18890]
- EKH84_01350: ABC transporter ATP-binding protein [K18887]
- EKH84_15765: ABC transporter ATP-binding protein [K18887]
- EKH84_01650: ABC transporter ATP-binding protein [K18887]
- EKH84_20715: ABC transporter ATP-binding protein [K18887]
- EKH84_20695: ABC transporter ATP-binding protein [K18887]
- EKH84_01345: ABC transporter ATP-binding protein [K18888]
- EKH84_01645: ABC transporter ATP-binding protein [K18888]
- EKH84_20710: ABC transporter ATP-binding protein [K18888]
- EKH84_20690: ABC transporter ATP-binding protein [K18888]
- EKH84_15760: ABC transporter ATP-binding protein [K18888]
- EKH84_00100: peptidase domain-containing ABC transporter [K20344]
- EKH84_03465: peptidase domain-containing ABC transporter [K20344]
- EKH84_02545: ABC-F family ATP-binding cassette domain-containing protein [K18231]

The pathway described above: ABC transporters - Cellulosilyticum sp. WCF-2
KEGG pathway cew02010
Class: Environmental Information Processing > Membrane transport
